CoA synthesis in Vibrio cholerae A1552
Subsystem of AGORA2 Vibrio cholerae A1552, a genome-scale metabolic model of Vibrio cholerae A1552, version 2.01. It holds 11 reactions and 10 genes.

- 3-methyl-2-oxobutanoate + H2O + 5,10-Methylenetetrahydrofolate => 2-Dehydropantoate + 5,6,7,8-Tetrahydrofolate in the cytosol. 3-methyl-2-oxobutanoate hydroxymethyltransferase (EC 2.1.2.11), encoded by C1H56_RS01825.
- 2-Dehydropantoate + H+ + NADPH <=> NADP+ + (R)-Pantoate in the cytosol. 2 dehydropantoate 2 reductase (EC 1.1.1.169), encoded by C1H56_RS14020 or C1H56_RS10520.
- beta-alanine + ATP + (R)-Pantoate => AMP + H+ + (R)-Pantothenate + Diphosphate in the cytosol. pantothenate synthase (EC 6.3.2.1), encoded by C1H56_RS01820.
- ATP + (R)-Pantothenate => D-4-Phosphopantothenate + ADP + H+ in the cytosol. Pantothenate Kinase (EC 2.7.1.33), encoded by C1H56_RS00300.
- D-4-Phosphopantothenate + ATP + L-cysteine => N-((R)-4-Phosphopantothenoyl)-L-cysteine + AMP + H+ + Diphosphate in the cytosol. Phosphopantothenate-Cysteine Ligase (EC 6.3.2.-, 6.3.2.5), encoded by C1H56_RS13700.
- N-((R)-4-Phosphopantothenoyl)-L-cysteine + H+ => CO2 + Pantetheine 4-phosphate in the cytosol. Phosphopantothenoylcysteine Decarboxylase (EC 4.1.1.36), encoded by C1H56_RS13700 and C1H56_RS13700.
- ATP + H+ + Pantetheine 4-phosphate => Dephospho-CoA + Diphosphate in the cytosol. Phosphopantetheine Adenylyltransferase (Ec 2.7.7.3), encoded by C1H56_RS13665.
- ATP + Dephospho-CoA => ADP + CoA + H+ in the cytosol. Dephospho Coenzyme A Kinase (EC 2.7.1.24), encoded by C1H56_RS11080.
- D-4-Phosphopantothenate + CTP + L-cysteine => N-((R)-4-Phosphopantothenoyl)-L-cysteine + CMP + H+ + Diphosphate in the cytosol. (R)-4-Phosphopantothenate:L-Cysteine Ligase Ec:6.3.2.5, encoded by C1H56_RS13700.
- apoprotein + CoA => acyl carrier protein + H+ + adenosine 3,5-bismonophosphate(4-) in the cytosol. acyl-carrier protein synthase (EC 2.7.8.7), encoded by C1H56_RS11225.
- acyl carrier protein + H2O => apoprotein + H+ + Pantetheine 4-phosphate in the cytosol. [acyl-carrier-protein] phosphodiesterase (EC 3.1.4.14), encoded by C1H56_RS18150.

Genes: C1H56_RS11225, C1H56_RS18150, C1H56_RS11080, C1H56_RS14020, C1H56_RS10520, C1H56_RS01825, C1H56_RS01820, C1H56_RS00300, C1H56_RS13700, C1H56_RS13665